A KEGG organism pathway
Organism: Ammonicoccus fulvus (Prokaryotes > Bacteria > Actinomycetota > Ammonicoccus)
Projected from a reference pathway through KEGG orthologs, so not all of it need apply to this organism.

Reactions
  1-Hydroxymethylnaphthalene => 1-Naphthaldehyde. 1-Hydroxymethylnaphthalene + NAD+ <=> 1-Naphthaldehyde + NADH + H+ (R06917, EC 1.1.1.1). Catalysed by alcohol dehydrogenase: AADG42_10740; alcohol dehydrogenase, propanol-preferring: AADG42_06000.
  (2-Naphthyl)methanol => 2-Naphthaldehyde. (2-Naphthyl)methanol + NAD+ <=> 2-Naphthaldehyde + NADH + H+ (R06927, EC 1.1.1.1). Catalysed by alcohol dehydrogenase: AADG42_10740; alcohol dehydrogenase, propanol-preferring: AADG42_06000.

Name of this pathway: Naphthalene degradation - Ammonicoccus fulvus
KEGG pathway afuv00626
Class: Metabolism > Xenobiotics biodegradation and metabolism
